Organism: Vespula pensylvanica. Proteins placed by automatic annotation (unreviewed entries).

Member: molybdopterin synthase (EC 2.8.1.12). Genes: Mocs2 (H0235_008473, A0A834NZT0)
  2 [molybdopterin-synthase sulfur-carrier protein]-C-terminal-Gly-aminoethanethioate + cyclic pyranopterin phosphate + H2O = molybdopterin + 2 [molybdopterin-synthase sulfur-carrier protein]-C-terminal Gly-Gly + 2 H(+) [RHEA:26333]
Member: molybdopterin molybdotransferase (EC 2.10.1.1); molybdopterin adenylyltransferase (EC 2.7.7.75). Genes: H0235_005335 (A0A834P8X7)
  adenylyl-molybdopterin + molybdate = Mo-molybdopterin + AMP + H(+) [RHEA:35047]
  molybdopterin + ATP + H(+) = adenylyl-molybdopterin + diphosphate [RHEA:31331]
Member: cyclic pyranopterin monophosphate synthase (EC 4.6.1.17). Genes: H0235_011811 (A0A834NSK9)
  (8S)-3',8-cyclo-7,8-dihydroguanosine 5'-triphosphate = cyclic pyranopterin phosphate + diphosphate [RHEA:49580]
Member: cyclic pyranopterin monophosphate synthase (EC 4.6.1.17); GTP 3',8-cyclase (EC 4.1.99.22). Genes: H0235_011810 (A0A834NT57)
  (8S)-3',8-cyclo-7,8-dihydroguanosine 5'-triphosphate = cyclic pyranopterin phosphate + diphosphate [RHEA:49580]
  GTP + AH2 + S-adenosyl-L-methionine = (8S)-3',8-cyclo-7,8-dihydroguanosine 5'-triphosphate + 5'-deoxyadenosine + L-methionine + A + H(+) [RHEA:49576]

Pathway: molybdopterin biosynthesis (cofactor biosynthesis) in Vespula pensylvanica.
